Organism: Fragaria vesca
Source: MapMan bin assignment (PLAZA 5.0)

Genes assigned to this bin (1):
- FvH4_7g06530

MapMan bin: Photosynthesis > calvin cycle > NADPH-dependent malate dehydrogenase
Identifier: 1.2.12
Parent bin: Photosynthesis > calvin cycle
